Organism: Rattus norvegicus (translated from human by orthology)

Regulation collected from pathway and interaction resources:
- A6JG17 induces transcription of [this gene product] [ExTRI, NTNU.Curated; PMID 15470499]
- A6K3I4 induces transcription of [this gene product] [GOA, NTNU.Curated; PMID 15470499]
- Creb1 (Cyclic AMP-responsive element-binding protein 1) represses transcription of [this gene product] [ExTRI, NTNU.Curated; PMID 21862615]
- Foxo1 (Forkhead box protein O1) induces transcription of [this gene product] [ExTRI, NTNU.Curated; PMID 21862615]
- Binding partners, no direction known: A6HC66 [HPRD, Lit-BM-17; PMID 15978586]; A6HIA5 [HINT, HPRD; PMID 12414813, 12716928, 14593116]; [this gene product] [HINT, HPRD; PMID 10915798, 12414813]; Arsl [HPRD, SPIKE; PMID 16169070]; Dtnbp1 [BioGRID, HINT, Lit-BM-17; PMID 21502952, 26871637, 24722188]; Il1a [HPRD, InnateDB, Lit-BM-17; PMID 12913118]; Nefl [HINT, IntAct; PMID 26871637, 24722188, 32814053]; Nucb2 [HPRD, Lit-BM-17; PMID 10915798]

Target: A6JBJ1
Identifier: A6JBJ1